Path2Models BMID000000141783: Valine, leucine and isoleucine biosynthesis
Organism: Vibrio sp. (strain Ex25)
24 reactions and 29 genes.
The model assigns no subsystems; reactions are grouped by the KEGG pathway of their KEGG reaction, so a group may be only a fragment of its pathway. Arrows are two-way because the pipeline did not curate directions.

1. R03898, EC 4.2.1.35
   H2O + citraconate(2-) ⇌ D-erythro-3-methylmalate(2-)  (intracellular)
   Genes: leuC [VEA_001658] or leuD [VEA_001659]
   KEGG R03898

2. (2R,3S)-3-methylmalate:NAD+ oxidoreductase, EC 1.1.1.85, 1.1.1.n5
   NADH(2-) + CO(2) + 2-oxobutanoate ⇌ D-erythro-3-methylmalate(2-) + NAD(+)  (intracellular)
   Genes: leuB [VEA_001657]
   KEGG R00994

3. 3-Isopropylmalate:NAD+ oxidoreductase, EC 1.1.1.85
   H(+) + NADH(2-) + (2S)-2-isopropyl-3-oxosuccinate(2-) ⇌ NAD(+) + (2R,3S)-3-isopropylmalate(2-)  (intracellular)
   Genes: leuB [VEA_001657] or MetaCyc_GJJG_49_MONOMER
   KEGG R04426

4. 3-Isopropylmalate hydro-lyase, EC 4.2.1.33
   (2R,3S)-3-isopropylmalate(2-) ⇌ 2-isopropylmaleate(2-) + H2O  (intracellular)
   Genes: leuC [VEA_001658] or leuD [VEA_001659] or MetaCyc_GJJG_50_MONOMER or MetaCyc_GJJG_51_MONOMER
   KEGG R04001

5. 2-Isopropylmalate hydro-lyase, EC 4.2.1.33
   (2S)-2-isopropylmalate(2-) ⇌ 2-isopropylmaleate(2-) + H2O  (intracellular)
   Genes: leuC [VEA_001658] or leuD [VEA_001659] or MetaCyc_GJJG_50_MONOMER or MetaCyc_GJJG_51_MONOMER
   KEGG R03968

6. L-leucine:NAD+ oxidoreductase (deaminating), EC 1.4.1.9
   H(+) + NADH(2-) + NH4(+) + 4-methyl-2-oxopentanoate ⇌ L-leucine zwitterion + H2O + NAD(+)  (intracellular)
   Genes: ilvE [VEA_002039]
   KEGG R01088

7. L-Leucine:2-oxoglutarate aminotransferase, EC 2.6.1.42, 2.6.1.6, 2.6.1.67
   4-methyl-2-oxopentanoate + L-glutamate ⇌ L-leucine zwitterion + 2-oxoglutarate  (intracellular)
   Genes: ilvE [VEA_002039] or MetaCyc_GJJG_442_MONOMER
   KEGG R01090

8. L-Valine:2-oxoglutarate aminotransferase, EC 2.6.1.42, 2.6.1.6
   3-methyl-2-oxobutanoate + L-glutamate ⇌ L-valine zwitterion + 2-oxoglutarate  (intracellular)
   Genes: ilvE [VEA_002039] or VEA_RS01960 [VEA_002002] or VEA_RS12425 [VEA_004034] or MetaCyc_GJJG_442_MONOMER
   KEGG R01214

9. L-Isoleucine:2-oxoglutarate aminotransferase, EC 2.6.1.42, 2.6.1.67
   2-oxoglutarate + L-isoleucine zwitterion ⇌ (S)-3-methyl-2-oxovalerate + L-glutamate  (intracellular)
   Genes: ilvE [VEA_002039] or MetaCyc_GJJG_442_MONOMER
   KEGG R02199

10. (R)-2,3-Dihydroxy-3-methylpentanoate hydro-lyase, EC 4.2.1.9
   H2O + (S)-3-methyl-2-oxovalerate ⇌ (2R,3R)-2,3-dihydroxy-3-methylpentanoate  (intracellular)
   Genes: ilvD [VEA_002038] or MetaCyc_GJJG_441_MONOMER
   KEGG R05070

11. (R)-2,3-Dihydroxy-3-methylpentanoate:NADP+ oxidoreductase (isomerizing), EC 1.1.1.86
   H(+) + (R)-3-hydroxy-3-methyl-2-oxopentanoate + NADPH ⇌ (2R,3R)-2,3-dihydroxy-3-methylpentanoate + NADP(+)  (intracellular)
   Genes: ilvC [VEA_001983]
   KEGG R05068

12. (R)-2,3-Dihydroxy-3-methylbutanoate:NADP+ oxidoreductase (isomerizing), EC 1.1.1.86
   H(+) + 3-hydroxy-3-methyl-2-oxobutanoate + NADPH ⇌ NADP(+) + 2,3-dihydroxy-3-methylbutanoate  (intracellular)
   Genes: ilvC [VEA_001983]
   KEGG R04440

13. 2,3-Dihydroxy-3-methylbutanoate hydro-lyase, EC 4.2.1.9
   2,3-dihydroxy-3-methylbutanoate ⇌ H2O + 3-methyl-2-oxobutanoate  (intracellular)
   Genes: ilvD [VEA_002038] or MetaCyc_GJJG_441_MONOMER
   KEGG R01209, R04441

14. acetyl-CoA:3-methyl-2-oxobutanoate C-acetyltransferase (thioester-hydrolysing, carboxymethyl-forming), EC 2.3.3.13, 4.1.3.12
   H2O + acetyl-CoA(4-) + 3-methyl-2-oxobutanoate ⇌ H(+) + CoA + (2S)-2-isopropylmalate(2-)  (intracellular)
   Genes: leuA [VEA_001656] or MetaCyc_GJJG_48_MONOMER
   KEGG R01213

15. L-Valine:pyruvate aminotransferase, EC 2.6.1.66
   3-methyl-2-oxobutanoate + L-alanine zwitterion ⇌ L-valine zwitterion + pyruvate  (intracellular)
   Genes: VEA_RS01960 [VEA_002002] or VEA_RS12425 [VEA_004034] or ilvE [VEA_002039] or MetaCyc_GJJG_405_MONOMER
   KEGG R01215

16. pyruvate:2-oxobutanoate acetaldehydetransferase (decarboxylating), EC 2.2.1.6, 4.1.3.18
   H(+) + 2-oxobutanoate + pyruvate ⇌ (S)-2-hydroxy-2-ethyl-3-oxobutanoate + CO(2)  (intracellular)
   Genes: alsS [VEA_000394] or ilvN [VEA_001648] or VEA_RS00200 [VEA_001649] or ilvM [VEA_002040] or ilvG [VEA_002041] or MetaCyc_GJJG_3462_MONOMER or MetaCyc_GJJG_40_MONOMER or MetaCyc_GJJG_41_MONOMER or MetaCyc_GJJG_443_MONOMER or MetaCyc_GJJG_444_MONOMER
   KEGG R08648

17. (S)-2-Aceto-2-hydroxybutanoate:NADP+ oxidoreductase (isomerizing), EC 1.1.1.86, 5.4.99.3
   (S)-2-hydroxy-2-ethyl-3-oxobutanoate ⇌ (R)-3-hydroxy-3-methyl-2-oxopentanoate  (intracellular)
   Genes: ilvC [VEA_001983]
   KEGG R05069

18. pyruvate:pyruvate acetaldehydetransferase (decarboxylating), EC 2.2.1.6, 4.1.3.18
   H(+) + 2 pyruvate ⇌ CO(2) + 2-acetyllactate  (intracellular)
   Genes: alsS [VEA_000394] or ilvN [VEA_001648] or VEA_RS00200 [VEA_001649] or ilvM [VEA_002040] or ilvG [VEA_002041] or MetaCyc_GJJG_3462_MONOMER or MetaCyc_GJJG_40_MONOMER or MetaCyc_GJJG_41_MONOMER or MetaCyc_GJJG_443_MONOMER or MetaCyc_GJJG_444_MONOMER
   KEGG R00006, R00226

19. 2-Acetolactate methylmutase, EC 1.1.1.86, 5.4.99.3
   3-hydroxy-3-methyl-2-oxobutanoate ⇌ 2-acetyllactate  (intracellular)
   Genes: ilvC [VEA_001983]
   KEGG R03052, R05071

20. R01652, EC 1.1.1.85
   H(+) + (2S)-2-isopropyl-3-oxosuccinate(2-) ⇌ CO(2) + 4-methyl-2-oxopentanoate  (intracellular)
   Genes: leuB [VEA_001657]
   KEGG R01652

21. L-Valine:NAD+ oxidoreductase(deaminating), EC 1.4.1.23, 1.4.1.9
   H(+) + NADH(2-) + NH4(+) + 3-methyl-2-oxobutanoate ⇌ L-valine zwitterion + H2O + NAD(+)  (intracellular)
   Genes: VEA_RS01960 [VEA_002002] or ilvE [VEA_002039] or VEA_RS12425 [VEA_004034]
   KEGG R01434

22. L-Isoleucine:NAD+ oxidoreductase(deaminating), EC 1.4.1.9
   H2O + L-isoleucine zwitterion + NAD(+) ⇌ H(+) + NADH(2-) + NH4(+) + (S)-3-methyl-2-oxovalerate  (intracellular)
   Genes: ilvE [VEA_002039]
   KEGG R02196

23. L-threonine ammonia-lyase (2-oxobutanoate-forming), EC 4.3.1.19
   NH4(+) + 2-oxobutanoate ⇌ L-threonine zwitterion  (intracellular)
   Genes: eutB [VEA_000638] or ilvA [VEA_002037] or MetaCyc_GJJG_440_MONOMER
   KEGG R00996

24. (R)-2-Methylmalate hydro-lyase, EC 4.2.1.35
   H2O + citraconate(2-) ⇌ D-citramalate(2-)  (intracellular)
   Genes: leuC [VEA_001658] or leuD [VEA_001659]
   KEGG R03896

Genes: eutB, ilvA, MetaCyc_GJJG_440_MONOMER, ilvE, VEA_RS01960, VEA_RS12425, MetaCyc_GJJG_442_MONOMER, leuC, leuD, leuB, ilvC, MetaCyc_GJJG_50_MONOMER, MetaCyc_GJJG_51_MONOMER, MetaCyc_GJJG_49_MONOMER, leuA, MetaCyc_GJJG_48_MONOMER, MetaCyc_GJJG_405_MONOMER, ilvD, MetaCyc_GJJG_441_MONOMER, alsS, ilvN, VEA_RS00200, ilvM, ilvG, MetaCyc_GJJG_3462_MONOMER, MetaCyc_GJJG_40_MONOMER, MetaCyc_GJJG_41_MONOMER, MetaCyc_GJJG_443_MONOMER, MetaCyc_GJJG_444_MONOMER